A KEGG organism pathway
Organism: Colobus angolensis palliatus (Angola colobus) (Eukaryotes > Animals > Mammals > Primates)
Genes are placed on KEGG's reference pathway by orthology. The organism may not use every step.

## Interactions and regulation (reference wiring, genes placed by orthology)
- Key: -> activation, -| inhibition, => induced expression, =| repressed expression, --- binding, -+- dissociation, ..> indirect effect, -/- lost interaction, ... state change.
- beta-D-Fructose 2,6-bisphosphate -> PFKM/PFKL/PFKP
- beta-D-Fructose 2,6-bisphosphate -| FBP2/FBP1
- HNF4A => G6PC1/G6PC3/G6PC2; PCK2/PCK1
- LEP -> LEPR
- MAP3K7 -> PRKAA2 group (PRKAA2, PRKAA1, PRKAB1, PRKAB2, PRKAG3, PRKAG1, PRKAG2) (phosphorylation)
- PRKAA2 group -| ELAVL1
- PRKAA2 group -> PFKFB1 group (PFKFB1, PFKFB2, PFKFB3, PFKFB4); EEF2K; PPARGC1A; the complex of TSC1 + TSC2 (phosphorylation)
- PRKAA2 group -| CRTC2; GYS1/GYS2; LIPE; HMGCR; ACACB; ACACA; MTOR/RPTOR/AKT1S1; TBC1D1; CFTR (phosphorylation)
- PRKAA2 group -> CD36 (indirect effect)
- PRKAA2 group -| SREBF1 (indirect effect)
- CRTC2 => PCK2/PCK1; PPARGC1A
- EEF2K -| EEF2/105525920 [EEF2]
- ELAVL1 -> CCND1; CCNA1/CCNA2
- PPARGC1A ... PPARGC1A
- PPARGC1A => SLC2A4
- TBC1D1 -| RAB2A group (RAB2A, RAB8A, RAB10, RAB11B, RAB14)
- RAB2A group -> SLC2A4
- SREBF1 => FASN; ACACA; SCD/SCD5
- the complex of TSC1 + TSC2 -| RHEB
- RHEB -> MTOR/RPTOR/AKT1S1
- MTOR/RPTOR/AKT1S1 -> RPS6KB2/RPS6KB1; PPARG
- MTOR/RPTOR/AKT1S1 -| EIF4EBP1; ULK1
- CREB1 group (CREB1, CREB3L4, CREB3L2, CREB3L3, CREB3, CREB3L1, CREB5) --- CRTC2
- ADIPOQ -> ADIPOR2/ADIPOR1
- ADIPOR2/ADIPOR1 -> Calcium cation (indirect effect)
- Calcium cation -> CAMKK2
- CAMKK2 -> PRKAA2 group (phosphorylation)
- ADRA1A -> PRKAA2 group (indirect effect)
- the complex of STRADA/STRADB + CAB39L/CAB39 + STK11 -> PRKAA2 group (phosphorylation)
- NAD+ -> SIRT1
- FOXO1/FOXO3 ... FOXO1/FOXO3
- CIDEA -| PRKAA2 group
- Malonyl-CoA -| CPT1A/CPT1B/CPT1C
- IGF1 -> IGF1R
- IGF1R -> IRS1/IRS2/IRS4
- IRS1/IRS2/IRS4 -> PIK3CD group (PIK3CD, PIK3CB, PIK3CA, PIK3R2, PIK3R3, PIK3R1)
- PIK3CD group -> Phosphatidylinositol-3,4,5-trisphosphate
- Phosphatidylinositol-3,4,5-trisphosphate -> PDPK1
- PDPK1 -> AKT1/AKT2/AKT3 (phosphorylation)
- AKT1/AKT2/AKT3 -| the complex of TSC1 + TSC2
- INSR -> IRS1/IRS2/IRS4

## Genes
- HMGCR (105524122): 3-hydroxy-3-methylglutaryl-Coenzyme A reductase isoform X1 [K00021; EC 1.1.1.34]
- SCD (105507142): acyl-CoA desaturase [K00507; EC 1.14.19.1]
- SCD5 (105511625): stearoyl-CoA desaturase 5 [K00507; EC 1.14.19.1]
- FASN (105500804): fatty acid synthase [K00665; EC 2.3.1.85]
- GYS1 (105514878): glycogen [starch] synthase, muscle [K00693; EC 2.4.1.11]
- GYS2 (105521051): glycogen [starch] synthase, liver [K00693; EC 2.4.1.11]
- PFKM (105507667): ATP-dependent 6-phosphofructokinase, muscle type isoform X1 [K00850; EC 2.7.1.11]
- PFKL (105520412): LOW QUALITY PROTEIN: ATP-dependent 6-phosphofructokinase, liver type [K00850; EC 2.7.1.11]
- PFKP (105521713): ATP-dependent 6-phosphofructokinase, platelet type isoform X1 [K00850; EC 2.7.1.11]
- PIK3CD (105507333): phosphatidylinositol 4,5-bisphosphate 3-kinase catalytic subunit delta isoform [K00922; EC 2.7.1.153]
- PIK3CB (105523405): phosphatidylinositol 4,5-bisphosphate 3-kinase catalytic subunit beta isoform [K00922; EC 2.7.1.153]
- PIK3CA (105523708): phosphatidylinositol 4,5-bisphosphate 3-kinase catalytic subunit alpha isoform [K00922; EC 2.7.1.153]
- G6PC1 (105502979): glucose-6-phosphatase isoform X1 [K01084; EC 3.1.3.9]
- G6PC3 (105510359): glucose-6-phosphatase 3 isoform X1 [K01084; EC 3.1.3.9]
- G6PC2 (105525061): glucose-6-phosphatase 2 isoform X1 [K01084; EC 3.1.3.9]
- PFKFB3 (105522523): 6-phosphofructo-2-kinase/fructose-2, 6-bisphosphatase 3 isoform X1 [K01103; EC 2.7.1.105, 3.1.3.46]
- PCK2 (105503742): phosphoenolpyruvate carboxykinase [GTP], mitochondrial isoform X1 [K01596; EC 4.1.1.32]
- PCK1 (105507958): phosphoenolpyruvate carboxykinase, cytosolic [GTP] [K01596; EC 4.1.1.32]
- ACACB (105508229): LOW QUALITY PROTEIN: acetyl-CoA carboxylase 2 [K01946; EC 6.4.1.2, 6.3.4.14, 2.1.3.15]
- PIK3R2 (105500411): phosphatidylinositol 3-kinase regulatory subunit beta [K02649]
- PIK3R3 (105515019): phosphatidylinositol 3-kinase regulatory subunit gamma isoform X1 [K02649]
- PIK3R1 (105524169): phosphatidylinositol 3-kinase regulatory subunit alpha isoform X1 [K02649]
- EEF2 (105512933): elongation factor 2 [K03234]
- 105525920: elongation factor 2 [K03234]
- PPP2R1B (105501007): serine/threonine-protein phosphatase 2A 65 kDa regulatory subunit A beta isoform isoform X1 [K03456]
- PPP2R1A (105514683): serine/threonine-protein phosphatase 2A 65 kDa regulatory subunit A alpha isoform [K03456]
- FBP2 (105501524): fructose-1,6-bisphosphatase isozyme 2 [K03841; EC 3.1.3.11]
- FBP1 (105501555): fructose-1,6-bisphosphatase 1 [K03841; EC 3.1.3.11]
- ADRA1A (105526557): adrenergic receptor alpha-1A [K04135]
- PPP2R2B (105504188): serine/threonine-protein phosphatase 2A 55 kDa regulatory subunit B beta isoform isoform X1 [K04354]
- PPP2R2C (105507054): protein phosphatase 2, regulatory subunit B, gamma isoform X1 [K04354]
- PPP2R2D (105511770): serine/threonine-protein phosphatase 2A 55 kDa regulatory subunit B delta isoform [K04354]
- PPP2R2A (105526564): serine/threonine-protein phosphatase 2A 55 kDa regulatory subunit B alpha isoform [K04354]
- PPP2CB (105513620): serine/threonine-protein phosphatase 2A catalytic subunit beta isoform [K04382; EC 3.1.3.16]
- PPP2CA (105518213): serine/threonine-protein phosphatase 2A catalytic subunit alpha isoform isoform X1 [K04382; EC 3.1.3.16]
- MAP3K7 (105511739): mitogen-activated protein kinase kinase kinase 7 isoform X1 [K04427; EC 2.7.11.25]
- AKT1 (105518411): RAC-alpha serine/threonine-protein kinase isoform X1 [K04456; EC 2.7.11.1]
- AKT2 (105519178): RAC-beta serine/threonine-protein kinase [K04456; EC 2.7.11.1]
- AKT3 (105521497): RAC-gamma serine/threonine-protein kinase isoform X1 [K04456; EC 2.7.11.1]
- CCND1 (105512055): G1/S-specific cyclin-D1 isoform X1 [K04503]
- INSR (105512899): insulin receptor isoform X1 [K04527; EC 2.7.10.1]
- RPS6KB2 (105512091): ribosomal protein S6 kinase beta-2 [K04688; EC 2.7.11.1]
- RPS6KB1 (105520079): ribosomal protein S6 kinase beta-1 isoform X1 [K04688; EC 2.7.11.1]
- CFTR (105508520): cystic fibrosis transmembrane conductance regulator [K05031; EC 5.6.1.6]
- LEPR (105508067): leptin receptor isoform X1 [K05062]
- IGF1R (105523056): insulin-like growth factor 1 receptor [K05087; EC 2.7.10.1]
- LEP (105509991): leptin [K05424]
- IGF1 (105506748): insulin-like growth factor I isoform X1 [K05459]
- CREB1 (105517357): cyclic AMP-responsive element-binding protein 1 isoform X1 [K05870]
- CD36 (105501679): platelet glycoprotein 4 isoform X1 [K06259]
- PDPK1 (105501470): LOW QUALITY PROTEIN: 3-phosphoinositide-dependent protein kinase 1 [K06276; EC 2.7.11.1]
- CCNA1 (105512542): cyclin-A1 isoform X1 [K06627]
- CCNA2 (105516411): cyclin-A2 [K06627]
- IRS2 (105505962): insulin receptor substrate 2 [K07187]
- LIPE (105507879): hormone-sensitive lipase [K07188; EC 3.1.1.79]
- SLC2A4 (105523598): MFS transporter, SP family, solute carrier family 2 (facilitated glucose transporter), member 4 [K07191]
- SREBF1 (105518981): sterol regulatory element-binding protein 1 [K07197]
- PRKAA2 (105511429): 5'-AMP-activated protein kinase catalytic subunit alpha-2 [K07198; EC 2.7.11.31]
- PRKAA1 (105513523): 5'-AMP-activated protein kinase catalytic subunit alpha-1 isoform X1 [K07198; EC 2.7.11.31]
- PRKAB1 (105502311): 5'-AMP-activated protein kinase, regulatory beta subunit [K07199]
- PRKAB2 (105518315): 5'-AMP-activated protein kinase, regulatory beta subunit [K07199]
- PRKAG3 (105504715): 5'-AMP-activated protein kinase, regulatory gamma subunit [K07200]
- PRKAG1 (105507639): 5'-AMP-activated protein kinase, regulatory gamma subunit [K07200]
- PRKAG2 (105511348): 5'-AMP-activated protein kinase, regulatory gamma subunit [K07200]
- FOXO1 (105512518): forkhead box protein O1 [K07201]
- PPARGC1A (105507234): alpha peroxisome proliferator-activated receptor gamma coactivator 1-alpha [K07202]
- MTOR (105507357): serine/threonine-protein kinase mTOR [K07203; EC 2.7.11.1]
- RPTOR (105505404): regulatory-associated protein of mTOR [K07204]
- EIF4EBP1 (105525209): eukaryotic translation initiation factor 4E-binding protein 1 [K07205]
- TSC1 (105503993): hamartin isoform X1 [K07206]
- TSC2 (105526466): tuberin [K07207]
- RHEB (105511346): GTP-binding protein Rheb [K07208]
- HNF4A (105502468): hepatocyte nuclear factor 4-alpha [K07292]
- ADIPOQ (105525812): adiponectin [K07296]
- ADIPOR2 (105503906): adiponectin receptor [K07297]
- ADIPOR1 (105504352): adiponectin receptor [K07297]
- STK11 (105527615): serine/threonine-protein kinase STK11 isoform X1 [K07298; EC 2.7.11.1]
- CAMKK2 (105516340): calcium/calmodulin-dependent protein kinase kinase 2 isoform X1 [K07359; EC 2.7.11.17]
- RAB2A (105504484): ras-related protein Rab-2A [K07877]
- RAB14 (105501434): ras-related protein Rab-14 isoform X1 [K07881]
- RAB8A (105519783): ras-related protein Rab-8A isoform X1 [K07901]
- RAB10 (105517715): ras-related protein Rab-10 [K07903]
- RAB11B (105520923): ras-related protein Rab-11B [K07905]
- STRADA (105515970): STE20-related kinase adapter protein alpha isoform X1 [K08271]
- CAB39L (105509912): calcium binding protein 39 [K08272]
- CAB39 (105518826): calcium binding protein 39 [K08272]
- EEF2K (105504459): eukaryotic elongation factor 2 kinase [K08292; EC 2.7.11.20]
- PPARG (105519098): peroxisome proliferator-activated receptor gamma [K08530]
- CPT1A (105512062): carnitine O-palmitoyltransferase 1, liver isoform [K08765; EC 2.3.1.21]
- CREB5 (105509398): cyclic AMP-responsive element-binding protein 5 isoform X1 [K09047]
- CREB3L4 (105501991): cyclic AMP-responsive element-binding protein 3-like protein 4 isoform X1 [K09048]
- CREB3L2 (105511389): cyclic AMP-responsive element-binding protein 3-like protein 2 [K09048]
- CREB3L3 (105512935): cyclic AMP-responsive element-binding protein 3-like protein 3 [K09048]
- CREB3 (105517772): cyclic AMP-responsive element-binding protein 3 [K09048]
- CREB3L1 (105527110): cyclic AMP-responsive element-binding protein 3-like protein 1 [K09048]
- FOXO3 (105519466): forkhead box protein O3 isoform X1 [K09408]
- ACACA (105520050): acetyl-CoA carboxylase 1 isoform X1 [K11262; EC 6.4.1.2, 6.3.4.14, 2.1.3.15]
- SIRT1 (105501058): NAD-dependent protein deacetylase sirtuin-1 isoform X1 [K11411; EC 2.3.1.286]
- PPP2R3C (105500869): serine/threonine-protein phosphatase 2A regulatory subunit B'' subunit gamma [K11583]
- PPP2R3B (105513130): serine/threonine-protein phosphatase 2A regulatory subunit B'' subunit beta [K11583]
- PPP2R3A (105523363): serine/threonine-protein phosphatase 2A regulatory subunit B'' subunit alpha isoform X1 [K11583]
- PPP2R5A (105509327): LOW QUALITY PROTEIN: serine/threonine-protein phosphatase 2A 56 kDa regulatory subunit alpha isoform [K11584]
- PPP2R5B (105512191): serine/threonine-protein phosphatase 2A 56 kDa regulatory subunit beta isoform [K11584]
- PPP2R5C (105518448): serine/threonine-protein phosphatase 2A 56 kDa regulatory subunit gamma isoform isoform X1 [K11584]
- PPP2R5D (105524923): serine/threonine-protein phosphatase 2A 56 kDa regulatory subunit delta isoform isoform X1 [K11584]
- PPP2R5E (105526061): LOW QUALITY PROTEIN: serine/threonine-protein phosphatase 2A 56 kDa regulatory subunit epsilon isoform [K11584]
- ELAVL1 (105512923): ELAV-like protein 1 [K13088]
- IRS1 (105518803): insulin receptor substrate 1 [K16172]
- AKT1S1 (105514750): proline-rich AKT1 substrate 1 isoform X1 [K16184]
- CRTC2 (105501990): CREB-regulated transcription coactivator 2 [K16333]
- IRS4 (105518616): insulin receptor substrate 4 [K17446]
- STRADB (105517405): STE20-related kinase adapter protein beta isoform X1 [K17532]
- TBC1D1 (105516792): TBC1 domain family member 1 isoform X1 [K18341]
- PFKFB1 (105514925): 6-phosphofructo-2-kinase/fructose-2, 6-bisphosphatase 1 [K19028; EC 2.7.1.105, 3.1.3.46]
- PFKFB2 (105508732): 6-phosphofructo-2-kinase/fructose-2, 6-bisphosphatase 2 isoform X1 [K19029; EC 2.7.1.105, 3.1.3.46]
- PFKFB4 (105509733): 6-phosphofructo-2-kinase/fructose-2, 6-bisphosphatase 4 isoform X1 [K19030; EC 2.7.1.105, 3.1.3.46]
- CPT1B (105511975): carnitine O-palmitoyltransferase 1, muscle isoform [K19523; EC 2.3.1.21]
- CPT1C (105514759): carnitine O-palmitoyltransferase 1, brain isoform isoform X1 [K19524; EC 2.3.1.21]
- ULK1 (105525659): serine/threonine-protein kinase ULK1 [K21357; EC 2.7.11.1]
- CIDEA (105507914): cell death activator CIDE-A [K25893]

The pathway described above: AMPK signaling pathway - Colobus angolensis palliatus (Angola colobus)
KEGG pathway cang04152
Class: Environmental Information Processing > Signal transduction
